LPS lipid A biosynthesis in Clostridium collagenovorans DSM 3089

Class: Bacterial outer membrane biogenesis. Proteins placed by automatic annotation (unreviewed entries).

Member: glucosamine-1-phosphate N-acetyltransferase (EC 2.3.1.157); UDP-N-acetylglucosamine diphosphorylase (EC 2.7.7.23). Genes: glmU (SAMN02745196_02727, A0A1M5Y8K2)
  alpha-D-glucosamine 1-phosphate + acetyl-CoA = N-acetyl-alpha-D-glucosamine 1-phosphate + CoA + H(+) [RHEA:13725]
  N-acetyl-alpha-D-glucosamine 1-phosphate + UTP + H(+) = UDP-N-acetyl-alpha-D-glucosamine + diphosphate [RHEA:13509]
